# Tbc1d32
Organism: Mus musculus (translated from human by orthology)
Identifier: Q3URV1
Protein name: Protein broad-minded

Regulation collected from pathway and interaction resources:
- Irf1 (Interferon regulatory factor 1) activates Tbc1d32 [SPIKE; PMID 19129219]
- Ar (Androgen receptor) regulates transcription of Tbc1d32 [HTRIdb; PMID 20610535]
- E2f4 (Transcription factor E2F4) regulates transcription of Tbc1d32 [HTRIdb; PMID 17531812]
- Foxp3 (Forkhead box protein P3) regulates transcription of Tbc1d32 [HTRIdb; PMID 20554955]
- Hif1a (Hypoxia-inducible factor 1-alpha) regulates transcription of Tbc1d32 [HTRIdb; PMID 19828020]